1-deoxy-D-xylulose 5-phosphate biosynthesis in Caballeronia arvi

Class: Metabolic intermediate biosynthesis. Proteins placed by automatic annotation (unreviewed entries).

Sub-pathway: 1-deoxy-D-xylulose 5-phosphate from D-glyceraldehyde 3-phosphate and pyruvate
Step 1 of 1: 1-deoxy-D-xylulose-5-phosphate synthase (EC 2.2.1.7). Genes: dxs (AWB74_00527, A0A158FB11)
  D-glyceraldehyde 3-phosphate + pyruvate + H(+) = 1-deoxy-D-xylulose 5-phosphate + CO2 [RHEA:12605]
